Reactions with no subsystem in Marvinbryantia foexigens I 52 DSM 14469
Subsystem of AGORA2 Marvinbryantia foexigens I 52 DSM 14469, a genome-scale metabolic model of Marvinbryantia foexigens I 52 DSM 14469, version 2.01. It holds 5 reactions and 1 gene.

reaction | equation | compartment | EC | gene rule | PMID
PECTICGALASEe: Pectic galactan (potato) degradation, extracellular | 99 H2O + Pectic galactan (potato), gal: arab-L: rmn: galur = 78: 9: 4: 9 (www.megazyme.com). Assumed to consist of 100 sugars per macromo... <Preview truncated at 128 characters> => 2 Acetate + 9 L-arabinose + 78 D-Galactose + 9 D-Galacturonate + 2 methanol + 4 L-Rhamnose | extracellular | 3.2.1.55 | - | -
R_6OH_WARF_GLC_GLCAASE: R-6-Hydroxywarfarin Glucuronate beta-glucuronidase | R-6-Hydroxywarfarin Glucuronate + H2O => R-6-Hydroxywarfarin + D-glucuronate + 2 H+ | cytoplasm | - | 478749.5.3683_56.peg | -
R_7OH_WARF_GLC_GLCAASE: R-7-Hydroxy Warfarin Glucuronate beta-glucuronidase | R-7-Hydroxy Warfarin Glucuronate + H2O => R-7-Hydroxywarfarin + D-glucuronate + 2 H+ | cytoplasm | - | 478749.5.3683_56.peg | -
R_8OH_WARF_GLC_GLCAASE: R-8-Hydroxywarfarin Glucuronate beta-glucuronidase | R-8-Hydroxywarfarin Glucuronate + H2O => R-8-Hydroxywarfarin + D-glucuronate + 2 H+ | cytoplasm | - | 478749.5.3683_56.peg | -
biomass524 | 0.020024 acyl carrier protein + 0.016391 Peptidoglycan polymer (n subunits) + 0.31096 L-alanine + 0.020024 S-Adenosyl-L-methionine + 0.22477 L-arginine + 0.17239 L-asparagine + 0.17239 L-aspartate + 40.0531 ATP + 0.020024 calcium(2+) + 0.020024 Chloride + 0.020024 CoA + 0.020024 Co2+ + 0.040362 CTP + 0.020024 Cu2+ + 0.066193 L-cysteine + 0.0098522 dATP + 0.0098522 dCTP + 0.0098522 dGTP + DNA replication + 0.0098522 dTTP + 0.020024 FAD + 0.020024 Fe2+ + 0.020024 Fe3+ + 0.30335 L-glutamine + 0.30335 L-glutamate + 0.47573 Glycine + 0.065512 GTP + 35.2379 H2O + 0.095242 L-histidine + 0.3143 L-isoleucine + 0.020024 potassium + 0.40383 L-leucine + 0.37621 L-lysine + 0.13191 L-methionine + 0.020024 magnesium + 0.020024 Mn2+ + 0.020024 NAD+ + 0.020024 NADP+ + 0.20477 L-phenylalanine + 0.18715 L-proline + Protein biosynthesis + 0.020024 Pyridoxal 5-phosphate + 0.020024 Riboflavin + RNA transcription + 0.25191 L-serine + 0.020024 sulfate + 0.016391 minor teichoic acid (acetylgalactosamine glucose phosphate, n=30) + 0.21715 L-threonine + 0.063336 L-tryptophan + 0.12905 L-tyrosine + 0.016391 Undecaprenyl diphosphate + 0.001806 UDP-D-glucuronate + 0.043607 UTP + 0.35763 L-valine + 0.020024 Zinc => 0.016391 Peptidoglycan polymer (n-1 subunits) + 40 ADP + 0.020024 apoprotein + Produced biomass + 40 H+ + 39.98 phosphate + 0.16341 Diphosphate | cytoplasm | - | - | -